Adenosylcobalamin biosynthesis in Blastomonas natatoria

Class: Cofactor biosynthesis. Proteins placed by automatic annotation (unreviewed entries).

Sub-pathway: cob(II)yrinate a,c-diamide from sirohydrochlorin (anaerobic route)
Step 10 of 10: cobyrinate a,c-diamide synthase (glutamine-hydrolyzing) (EC 6.3.5.11). Genes: cbiA (C7451_11528, A0A2V3URF6)
  cob(II)yrinate + 2 L-glutamine + 2 ATP + 2 H2O = cob(II)yrinate a,c diamide + 2 L-glutamate + 2 ADP + 2 phosphate + 2 H(+) [RHEA:26289]

Sub-pathway: adenosylcobalamin from cob(II)yrinate a,c-diamide
Step 2 of 7: corrinoid adenosyltransferase (EC 2.5.1.17). Genes: C7451_11531 (A0A2V3UR36), C7451_101211 (A0A2V3VEE7)
  2 cob(II)yrinate a,c diamide + reduced [electron-transfer flavoprotein] + 2 ATP = 2 adenosylcob(III)yrinate a,c-diamide + 2 triphosphate + oxidized [electron-transfer flavoprotein] + 3 H(+) [RHEA:11528]
  2 cob(II)alamin + reduced [electron-transfer flavoprotein] + 2 ATP = 2 adenosylcob(III)alamin + 2 triphosphate + oxidized [electron-transfer flavoprotein] + 3 H(+) [RHEA:28671]
Step 2 of 7: corrinoid adenosyltransferase (EC 2.5.1.17). Genes: C7451_11566 (A0A2V3UUA0), C7451_101438 (A0A2V3VEV2)
  2 cob(II)alamin + reduced [electron-transfer flavoprotein] + 2 ATP = 2 adenosylcob(III)alamin + 2 triphosphate + oxidized [electron-transfer flavoprotein] + 3 H(+) [RHEA:28671]
  2 cob(II)yrinate a,c diamide + reduced [electron-transfer flavoprotein] + 2 ATP = 2 adenosylcob(III)yrinate a,c-diamide + 2 triphosphate + oxidized [electron-transfer flavoprotein] + 3 H(+) [RHEA:11528]
Step 5 of 7: adenosylcobinamide-phosphate guanylyltransferase (EC 2.7.7.62); adenosylcobinamide kinase (EC 2.7.1.156). Genes: C7451_11540 (A0A2V3V4R2), C7451_101434 (A0A2V3VEZ7)
  adenosylcob(III)inamide phosphate + GTP + H(+) = adenosylcob(III)inamide-GDP + diphosphate [RHEA:22712]
  adenosylcob(III)inamide + GTP = adenosylcob(III)inamide phosphate + GDP + H(+) [RHEA:15765]
  adenosylcob(III)inamide + ATP = adenosylcob(III)inamide phosphate + ADP + H(+) [RHEA:15769]
Step 7 of 7: adenosylcobinamide-GDP ribazoletransferase (EC 2.7.8.26). Genes: cobS (C7451_11558, A0A2V3URI6)
  alpha-ribazole + adenosylcob(III)inamide-GDP = adenosylcob(III)alamin + GMP + H(+) [RHEA:16049]
  alpha-ribazole 5'-phosphate + adenosylcob(III)inamide-GDP = adenosylcob(III)alamin 5'-phosphate + GMP + H(+) [RHEA:23560]
Step 7 of 7: adenosylcobinamide-GDP ribazoletransferase (EC 2.7.8.26). Genes: cobS (C7451_11536, A0A2V3UU67), cobS (C7451_101446, A0A2V3VS54)
  alpha-ribazole 5'-phosphate + adenosylcob(III)inamide-GDP = adenosylcob(III)alamin 5'-phosphate + GMP + H(+) [RHEA:23560]
  alpha-ribazole + adenosylcob(III)inamide-GDP = adenosylcob(III)alamin + GMP + H(+) [RHEA:16049]

Not placed at a step:
Other members. Genes: C7451_11527 (A0A2V3UQT9), C7451_11524 (A0A2V3UQU6), C7451_11523 (A0A2V3UQW0), C7451_11521 (A0A2V3UR27), cobQ (C7451_11561, A0A2V3UR67), cobD (C7451_11538, A0A2V3URG7), C7451_11525 (A0A2V3URZ7), C7451_11522 (A0A2V3US11), cobD (C7451_11562, A0A2V3US52), cobQ (C7451_11539, A0A2V3USM9), cobQ (C7451_101443, A0A2V3VC36), cobD (C7451_101442, A0A2V3VH51)
